# Lus10013586.g targets

Organism: Linum usitatissimum
Source: PlantRegMap
Method: promoter scan with the factor's binding motif, no further support

Genes with the motif in their promoter (890):
Lus10000154.g, Lus10000293.g, Lus10000332.g, Lus10000335.g, Lus10000368.g, Lus10000390.g, Lus10000416.g, Lus10000718.g, Lus10000756.g, Lus10000896.g, Lus10000953.g, Lus10001020.g, Lus10001022.g, Lus10001025.g, Lus10001076.g, Lus10001112.g, Lus10001192.g, Lus10001232.g, Lus10001261.g, Lus10001285.g, Lus10001370.g, Lus10001417.g, Lus10001465.g, Lus10001509.g, Lus10001516.g,
Lus10001584.g, Lus10001650.g, Lus10001678.g, Lus10001694.g, Lus10001706.g, Lus10001764.g, Lus10001813.g, Lus10001890.g, Lus10001892.g, Lus10001977.g, Lus10002014.g, Lus10002020.g, Lus10002037.g, Lus10002063.g, Lus10002110.g, Lus10002154.g, Lus10002182.g, Lus10002260.g, Lus10002261.g, Lus10002305.g, Lus10002465.g, Lus10002543.g, Lus10002556.g, Lus10002599.g, Lus10002641.g,
Lus10002669.g, Lus10002676.g, Lus10002677.g, Lus10002687.g, Lus10002734.g, Lus10002763.g, Lus10002777.g, Lus10002841.g, Lus10002906.g, Lus10002912.g, Lus10002918.g, Lus10003066.g, Lus10003148.g, Lus10003154.g, Lus10003258.g, Lus10003274.g, Lus10003384.g, Lus10003422.g, Lus10003442.g, Lus10003593.g, Lus10003615.g, Lus10003651.g, Lus10003666.g, Lus10003699.g, Lus10003709.g,
Lus10003726.g, Lus10003763.g, Lus10003780.g, Lus10004050.g, Lus10004056.g, Lus10004094.g, Lus10004133.g, Lus10004174.g, Lus10004229.g, Lus10004363.g, Lus10004469.g, Lus10004501.g, Lus10004550.g, Lus10004595.g, Lus10004597.g, Lus10004607.g, Lus10004617.g, Lus10004657.g, Lus10004670.g, Lus10004698.g, Lus10004700.g, Lus10004710.g, Lus10004924.g, Lus10005082.g, Lus10005163.g,
Lus10005167.g, Lus10005204.g, Lus10005217.g, Lus10005231.g, Lus10005274.g, Lus10005281.g, Lus10005360.g, Lus10005396.g, Lus10005427.g, Lus10005441.g, Lus10005447.g, Lus10005582.g, Lus10005644.g, Lus10005677.g, Lus10005710.g, Lus10005731.g, Lus10005754.g, Lus10005761.g, Lus10005865.g, Lus10005884.g, Lus10005894.g, Lus10005916.g, Lus10005940.g, Lus10005956.g, Lus10005973.g,
Lus10006015.g, Lus10006039.g, Lus10006043.g, Lus10006102.g, Lus10006110.g, Lus10006153.g, Lus10006228.g, Lus10006545.g, Lus10006591.g, Lus10006618.g, Lus10006641.g, Lus10006642.g, Lus10006702.g, Lus10006704.g, Lus10006749.g, Lus10006771.g, Lus10006843.g, Lus10006870.g, Lus10006882.g, Lus10006885.g, Lus10006894.g, Lus10006932.g, Lus10006953.g, Lus10007100.g, Lus10007102.g,
Lus10007121.g, Lus10007130.g, Lus10007237.g, Lus10007306.g, Lus10007329.g, Lus10007358.g, Lus10007364.g, Lus10007388.g, Lus10007404.g, Lus10007429.g, Lus10007447.g, Lus10007612.g, Lus10007760.g, Lus10007921.g, Lus10007941.g, Lus10007968.g, Lus10007969.g, Lus10007981.g, Lus10007983.g, Lus10007998.g, Lus10007999.g, Lus10008014.g, Lus10008063.g, Lus10008215.g, Lus10008286.g,
Lus10008313.g, Lus10008390.g, Lus10008442.g, Lus10008466.g, Lus10008534.g, Lus10008550.g, Lus10008555.g, Lus10008564.g, Lus10008596.g, Lus10008671.g, Lus10008686.g, Lus10008699.g, Lus10008829.g, Lus10008856.g, Lus10009107.g, Lus10009180.g, Lus10009184.g, Lus10009376.g, Lus10009411.g, Lus10009427.g, Lus10009537.g, Lus10009588.g, Lus10009688.g, Lus10009770.g, Lus10009799.g,
Lus10009801.g, Lus10009879.g, Lus10009934.g, Lus10009979.g, Lus10009991.g, Lus10010112.g, Lus10010151.g, Lus10010187.g, Lus10010270.g, Lus10010301.g, Lus10010349.g, Lus10010395.g, Lus10010520.g, Lus10010645.g, Lus10010671.g, Lus10010699.g, Lus10010703.g, Lus10010707.g, Lus10010833.g, Lus10010884.g, Lus10010915.g, Lus10010942.g, Lus10010979.g, Lus10010986.g, Lus10011009.g,
Lus10011075.g, Lus10011091.g, Lus10011124.g, Lus10011134.g, Lus10011183.g, Lus10011187.g, Lus10011240.g, Lus10011261.g, Lus10011379.g, Lus10011412.g, Lus10011490.g, Lus10011520.g, Lus10011530.g, Lus10011537.g, Lus10011561.g, Lus10011616.g, Lus10011748.g, Lus10011790.g, Lus10011825.g, Lus10011840.g, Lus10011957.g, Lus10012040.g, Lus10012122.g, Lus10012207.g, Lus10012244.g,
Lus10012249.g, Lus10012298.g, Lus10012301.g, Lus10012335.g, Lus10012414.g, Lus10012421.g, Lus10012493.g, Lus10012594.g, Lus10012676.g, Lus10012727.g, Lus10012804.g, Lus10012812.g, Lus10013048.g, Lus10013088.g, Lus10013141.g, Lus10013150.g, Lus10013220.g, Lus10013287.g, Lus10013316.g, Lus10013365.g, Lus10013420.g, Lus10013434.g, Lus10013458.g, Lus10013472.g, Lus10013473.g,
Lus10013529.g, Lus10013536.g, Lus10013608.g, Lus10013666.g, Lus10013733.g, Lus10013734.g, Lus10013812.g, Lus10013896.g, Lus10013897.g, Lus10013900.g, Lus10014040.g, Lus10014059.g, Lus10014122.g, Lus10014156.g, Lus10014171.g, Lus10014189.g, Lus10014334.g, Lus10014374.g, Lus10014487.g, Lus10014526.g, Lus10014551.g, Lus10014581.g, Lus10014690.g, Lus10014711.g, Lus10014825.g,
Lus10015017.g, Lus10015047.g, Lus10015105.g, Lus10015147.g, Lus10015184.g, Lus10015233.g, Lus10015263.g, Lus10015313.g, Lus10015369.g, Lus10015468.g, Lus10015470.g, Lus10015474.g, Lus10015583.g, Lus10015601.g, Lus10015614.g, Lus10015658.g, Lus10015744.g, Lus10015765.g, Lus10015811.g, Lus10015859.g, Lus10015880.g, Lus10015893.g, Lus10015914.g, Lus10015943.g, Lus10015971.g,
Lus10015980.g, Lus10016019.g, Lus10016030.g, Lus10016176.g, Lus10016202.g, Lus10016498.g, Lus10016663.g, Lus10016664.g, Lus10016675.g, Lus10016720.g, Lus10016737.g, Lus10016742.g, Lus10016853.g, Lus10016859.g, Lus10016884.g, Lus10016932.g, Lus10016978.g, Lus10017045.g, Lus10017051.g, Lus10017094.g, Lus10017147.g, Lus10017179.g, Lus10017258.g, Lus10017336.g, Lus10017389.g,
Lus10017435.g, Lus10017443.g, Lus10017446.g, Lus10017448.g, Lus10017452.g, Lus10017474.g, Lus10017475.g, Lus10017574.g, Lus10017582.g, Lus10017786.g, Lus10017798.g, Lus10017878.g, Lus10018015.g, Lus10018040.g, Lus10018078.g, Lus10018093.g, Lus10018106.g, Lus10018129.g, Lus10018145.g, Lus10018177.g, Lus10018186.g, Lus10018207.g, Lus10018259.g, Lus10018290.g, Lus10018363.g,
Lus10018427.g, Lus10018432.g, Lus10018538.g, Lus10018552.g, Lus10018575.g, Lus10018627.g, Lus10018662.g, Lus10018717.g, Lus10018835.g, Lus10018948.g, Lus10018973.g, Lus10019077.g, Lus10019277.g, Lus10019300.g, Lus10019408.g, Lus10019480.g, Lus10019549.g, Lus10019563.g, Lus10019605.g, Lus10019621.g, Lus10019678.g, Lus10019799.g, Lus10019858.g, Lus10019872.g, Lus10019963.g,
Lus10020050.g, Lus10020051.g, Lus10020066.g, Lus10020071.g, Lus10020128.g, Lus10020136.g, Lus10020144.g, Lus10020151.g, Lus10020183.g, Lus10020186.g, Lus10020187.g, Lus10020212.g, Lus10020222.g, Lus10020223.g, Lus10020225.g, Lus10020288.g, Lus10020354.g, Lus10020355.g, Lus10020357.g, Lus10020407.g, Lus10020428.g, Lus10020577.g, Lus10020616.g, Lus10020737.g, Lus10020753.g,
Lus10020857.g, Lus10020866.g, Lus10020876.g, Lus10020885.g, Lus10020891.g, Lus10020920.g, Lus10020930.g, Lus10020958.g, Lus10020979.g, Lus10021014.g, Lus10021052.g, Lus10021082.g, Lus10021130.g, Lus10021229.g, Lus10021232.g, Lus10021277.g, Lus10021302.g, Lus10021391.g, Lus10021396.g, Lus10021558.g, Lus10021603.g, Lus10021604.g, Lus10021613.g, Lus10021714.g, Lus10021786.g,
Lus10021801.g, Lus10021813.g, Lus10021849.g, Lus10021874.g, Lus10021875.g, Lus10021880.g, Lus10021882.g, Lus10022016.g, Lus10022029.g, Lus10022107.g, Lus10022119.g, Lus10022162.g, Lus10022226.g, Lus10022281.g, Lus10022370.g, Lus10022399.g, Lus10022444.g, Lus10022486.g, Lus10022594.g, Lus10022626.g, Lus10022666.g, Lus10022737.g, Lus10022775.g, Lus10022848.g, Lus10022918.g,
Lus10023104.g, Lus10023222.g, Lus10023262.g, Lus10023288.g, Lus10023302.g, Lus10023329.g, Lus10023342.g, Lus10023367.g, Lus10023368.g, Lus10023415.g, Lus10023422.g, Lus10023439.g, Lus10023551.g, Lus10023580.g, Lus10023593.g, Lus10023745.g, Lus10023790.g, Lus10023886.g, Lus10023977.g, Lus10024002.g, Lus10024031.g, Lus10024052.g, Lus10024069.g, Lus10024168.g, Lus10024218.g,
Lus10024307.g, Lus10024320.g, Lus10024384.g, Lus10024403.g, Lus10024482.g, Lus10024488.g, Lus10024604.g, Lus10024636.g, Lus10024651.g, Lus10024663.g, Lus10024764.g, Lus10024808.g, Lus10024835.g, Lus10024872.g, Lus10024880.g, Lus10024924.g, Lus10024989.g, Lus10025048.g, Lus10025177.g, Lus10025199.g, Lus10025208.g, Lus10025441.g, Lus10025474.g, Lus10025511.g, Lus10025607.g,
Lus10025613.g, Lus10025656.g, Lus10025664.g, Lus10025688.g, Lus10025734.g, Lus10025794.g, Lus10025825.g, Lus10025848.g, Lus10025890.g, Lus10025935.g, Lus10025956.g, Lus10026061.g, Lus10026062.g, Lus10026108.g, Lus10026165.g, Lus10026176.g, Lus10026254.g, Lus10026280.g, Lus10026420.g, Lus10026421.g, Lus10026429.g, Lus10026524.g, Lus10026549.g, Lus10026589.g, Lus10026620.g,
Lus10026661.g, Lus10026711.g, Lus10026730.g, Lus10026749.g, Lus10026805.g, Lus10026868.g, Lus10026936.g, Lus10026988.g, Lus10027005.g, Lus10027087.g, Lus10027095.g, Lus10027121.g, Lus10027122.g, Lus10027141.g, Lus10027153.g, Lus10027177.g, Lus10027189.g, Lus10027283.g, Lus10027486.g, Lus10027608.g, Lus10027622.g, Lus10027630.g, Lus10027727.g, Lus10027766.g, Lus10027984.g,
Lus10028107.g, Lus10028151.g, Lus10028187.g, Lus10028271.g, Lus10028489.g, Lus10028533.g, Lus10028734.g, Lus10028735.g, Lus10028834.g, Lus10028840.g, Lus10028841.g, Lus10028875.g, Lus10028881.g, Lus10028886.g, Lus10028976.g, Lus10029114.g, Lus10029125.g, Lus10029133.g, Lus10029142.g, Lus10029171.g, Lus10029206.g, Lus10029241.g, Lus10029250.g, Lus10029275.g, Lus10029307.g,
Lus10029343.g, Lus10029360.g, Lus10029391.g, Lus10029435.g, Lus10029574.g, Lus10029584.g, Lus10029636.g, Lus10029644.g, Lus10029649.g, Lus10029686.g, Lus10029726.g, Lus10029780.g, Lus10029783.g, Lus10029819.g, Lus10029837.g, Lus10029909.g, Lus10029915.g, Lus10029929.g, Lus10029993.g, Lus10030208.g, Lus10030279.g, Lus10030301.g, Lus10030368.g, Lus10030441.g, Lus10030628.g,
Lus10030666.g, Lus10030667.g, Lus10030690.g, Lus10030726.g, Lus10030739.g, Lus10030810.g, Lus10030908.g, Lus10030938.g, Lus10030958.g, Lus10030970.g, Lus10030988.g, Lus10031148.g, Lus10031188.g, Lus10031205.g, Lus10031418.g, Lus10031522.g, Lus10031526.g, Lus10031559.g, Lus10031642.g, Lus10031674.g, Lus10031709.g, Lus10031719.g, Lus10031765.g, Lus10031811.g, Lus10031850.g,
Lus10031891.g, Lus10031931.g, Lus10032145.g, Lus10032219.g, Lus10032227.g, Lus10032241.g, Lus10032254.g, Lus10032271.g, Lus10032326.g, Lus10032445.g, Lus10032452.g, Lus10032510.g, Lus10032515.g, Lus10032521.g, Lus10032528.g, Lus10032533.g, Lus10032545.g, Lus10032611.g, Lus10032632.g, Lus10032646.g, Lus10032691.g, Lus10032746.g, Lus10032795.g, Lus10032980.g, Lus10033005.g,
Lus10033065.g, Lus10033108.g, Lus10033125.g, Lus10033169.g, Lus10033178.g, Lus10033201.g, Lus10033208.g, Lus10033216.g, Lus10033226.g, Lus10033230.g, Lus10033232.g, Lus10033252.g, Lus10033276.g, Lus10033312.g, Lus10033386.g, Lus10033393.g, Lus10033446.g, Lus10033538.g, Lus10033644.g, Lus10033659.g, Lus10033728.g, Lus10033750.g, Lus10033764.g, Lus10033803.g, Lus10033843.g,
Lus10033873.g, Lus10033955.g, Lus10033968.g, Lus10033976.g, Lus10034075.g, Lus10034082.g, Lus10034090.g, Lus10034113.g, Lus10034160.g, Lus10034295.g, Lus10034313.g, Lus10034427.g, Lus10034460.g, Lus10034511.g, Lus10034518.g, Lus10034525.g, Lus10034578.g, Lus10034580.g, Lus10034587.g, Lus10034659.g, Lus10034672.g, Lus10034703.g, Lus10034708.g, Lus10034820.g, Lus10034840.g,
Lus10034848.g, Lus10034880.g, Lus10034909.g, Lus10035104.g, Lus10035118.g, Lus10035147.g, Lus10035271.g, Lus10035275.g, Lus10035353.g, Lus10035366.g, Lus10035455.g, Lus10035485.g, Lus10035594.g, Lus10035861.g, Lus10035865.g, Lus10035880.g, Lus10036127.g, Lus10036201.g, Lus10036221.g, Lus10036226.g, Lus10036242.g, Lus10036280.g, Lus10036315.g, Lus10036420.g, Lus10036426.g,
Lus10036430.g, Lus10036580.g, Lus10036619.g, Lus10036657.g, Lus10036667.g, Lus10036964.g, Lus10036981.g, Lus10037167.g, Lus10037177.g, Lus10037345.g, Lus10037423.g, Lus10037452.g, Lus10037547.g, Lus10037568.g, Lus10037588.g, Lus10037619.g, Lus10037692.g, Lus10037729.g, Lus10037768.g, Lus10037769.g, Lus10037920.g, Lus10037922.g, Lus10038038.g, Lus10038052.g, Lus10038102.g,
Lus10038109.g, Lus10038118.g, Lus10038136.g, Lus10038152.g, Lus10038164.g, Lus10038177.g, Lus10038214.g, Lus10038215.g, Lus10038439.g, Lus10038531.g, Lus10038555.g, Lus10038576.g, Lus10038759.g, Lus10038798.g, Lus10038823.g, Lus10038893.g, Lus10038924.g, Lus10038927.g, Lus10038981.g, Lus10038990.g, Lus10039065.g, Lus10039070.g, Lus10039100.g, Lus10039128.g, Lus10039146.g,
Lus10039240.g, Lus10039245.g, Lus10039264.g, Lus10039376.g, Lus10039378.g, Lus10039393.g, Lus10039565.g, Lus10039600.g, Lus10039655.g, Lus10039692.g, Lus10039700.g, Lus10039727.g, Lus10039846.g, Lus10039863.g, Lus10039900.g, Lus10039907.g, Lus10039913.g, Lus10039927.g, Lus10040012.g, Lus10040037.g, Lus10040050.g, Lus10040061.g, Lus10040074.g, Lus10040089.g, Lus10040109.g,
Lus10040213.g, Lus10040244.g, Lus10040266.g, Lus10040297.g, Lus10040303.g, Lus10040358.g, Lus10040465.g, Lus10040551.g, Lus10040586.g, Lus10040618.g, Lus10040642.g, Lus10040698.g, Lus10040709.g, Lus10040716.g, Lus10040806.g, Lus10040838.g, Lus10040882.g, Lus10040954.g, Lus10040961.g, Lus10040981.g, Lus10041001.g, Lus10041165.g, Lus10041202.g, Lus10041305.g, Lus10041459.g,
Lus10041463.g, Lus10041515.g, Lus10041652.g, Lus10041771.g, Lus10041780.g, Lus10041813.g, Lus10041875.g, Lus10041928.g, Lus10041968.g, Lus10042013.g, Lus10042094.g, Lus10042136.g, Lus10042142.g, Lus10042178.g, Lus10042318.g, Lus10042386.g, Lus10042404.g, Lus10042472.g, Lus10042513.g, Lus10042524.g, Lus10042551.g, Lus10042570.g, Lus10042681.g, Lus10042719.g, Lus10042748.g,
Lus10042801.g, Lus10042940.g, Lus10042944.g, Lus10042952.g, Lus10043003.g, Lus10043021.g, Lus10043107.g, Lus10043165.g, Lus10043195.g, Lus10043199.g, Lus10043304.g, Lus10043372.g, Lus10043423.g, Lus10043449.g, Lus10043453.g
